One subsystem of EMBL GEMs Tsukamurella paurometabola DSM 20162, a genome-scale metabolic model of Tsukamurella paurometabola DSM 20162: 8 reactions and 9 genes.
The model file names no subsystems; reactions are grouped by the subsystem or pathway that their identifiers have in BiGG, VMH, KEGG or MetaCyc, so a group may be only a fragment of its pathway.

- L-Alanine <=> D-Alanine in the cytosol. Alanine racemase (EC 5.1.1.1), encoded by WP_013125552.1.
- 2-Oxoglutarate + L-Alanine <=> L-Glutamate + Pyruvate in the cytosol. L-alanine transaminase (EC 2.6.1.2), encoded by WP_041944761.1.
- 2-Oxoglutarate + L-Aspartate <=> L-Glutamate + Oxaloacetate in the cytosol. Aspartate transaminase (EC 2.6.1.1), encoded by WP_013125144.1 or WP_013125665.1 or WP_013127543.1.
- L-Asparagine + H2O => L-Aspartate + Ammonium in the periplasm. L-asparaginase (EC 3.5.1.38), no gene assigned.
- L-Asparagine + H2O => L-Aspartate + Ammonium in the cytosol. L-asparaginase (EC 3.5.1.38), encoded by WP_013127249.1.
- L-Aspartate + ATP + L-Glutamine + H2O => AMP + L-Asparagine + L-Glutamate + H+ + Diphosphate in the cytosol. Asparagine synthase (glutamine-hydrolysing) (EC 6.3.5.4), encoded by WP_013126191.1.
- L-Aspartate + H2O + O2 => Hydrogen peroxide + Ammonium + Oxaloacetate in the cytosol. L-aspartate oxidase (EC 1.4.3.2), encoded by WP_013126645.1.
- L-Aspartate => Fumarate + Ammonium in the cytosol. L-aspartase (EC 4.3.1.1), encoded by WP_013125045.1.

Subsystem: Alanine and Aspartate Metabolism